Carbohydrate-active enzymes of one genome, by CAZy family (locus or protein name [GenBank protein]).
Glycoside Hydrolases (GH) in 10 proteins; GlycosylTransferases (GT) in 58 proteins; Polysaccharide Lyases (PL) in 3 proteins; Carbohydrate Esterases (CE) in 5 proteins; Carbohydrate-Binding Modules (CBM) in 3 proteins

GH3 (1): Oweho_1135 [AEV32140.1]
GH18 (1): Oweho_1328 [AEV32327.1]
GH23 (2): Oweho_0807 [AEV31820.1]; Oweho_3392 [AEV34342.1]
GH23+CBM50+CBM50 (1): Oweho_2456 [AEV33426.1]
GH73+CBM50+CBM50 (1): Oweho_1853 [AEV32832.1]
GH106 (1): Oweho_2028 [AEV33004.1]
GH171 (1): Oweho_0908 [AEV31919.1]
GH191 (1): Oweho_0250 [AEV31272.1]
GHnc (1): Oweho_2901 [AEV33859.1]
GT1 (1): Oweho_0616 [AEV31631.1]
GT2 (23): Oweho_0718 [AEV31732.1]; Oweho_0853 [AEV31865.1]; Oweho_0854 [AEV31866.1]; Oweho_0995 [AEV32005.1]; Oweho_1228 [AEV32233.1]; Oweho_1292 [AEV32292.1]; Oweho_1895 [AEV32874.1]; Oweho_1969 [AEV32948.1]; Oweho_2381 [AEV33352.1]; Oweho_2871 [AEV33829.1]; Oweho_2921 [AEV33878.1]; Oweho_2925 [AEV33882.1]; Oweho_3023 [AEV33978.1]; Oweho_3024 [AEV33979.1]; Oweho_3369 [AEV34320.1]; Oweho_3370 [AEV34321.1]; Oweho_3520 [AEV34468.1]; Oweho_0158 [AEV31180.1]; Oweho_1094 [AEV32100.1]; Oweho_1103 [AEV32109.1]; Oweho_2282 [AEV33255.1]; Oweho_3308 [AEV34259.1]; Oweho_3314 [AEV34265.1]
GT4 (14): Oweho_0157 [AEV31179.1]; Oweho_0764 [AEV31777.1]; Oweho_1054 [AEV32062.1]; Oweho_1133 [AEV32138.1]; Oweho_1735 [AEV32722.1]; Oweho_1736 [AEV32723.1]; Oweho_1847 [AEV32827.1]; Oweho_3033 [AEV33988.1]; Oweho_3034 [AEV33989.1]; Oweho_3313 [AEV34264.1]; Oweho_3387 [AEV34337.1]; Oweho_3521 [AEV34469.1]; Oweho_1731 [AEV32718.1]; Oweho_3312 [AEV34263.1]
GT5 (1): Oweho_2689 (fragment) [AEV33653.1]
GT9 (1): Oweho_1505 [AEV32496.1]
GT14 (1): Oweho_3376 [AEV34326.1]
GT19 (1): Oweho_1457 [AEV32453.1]
GT28 (1): Oweho_2824 [AEV33784.1]
GT30 (1): Oweho_1673 [AEV32661.1]
GT51 (2): Oweho_2448 [AEV33418.1]; Oweho_1274 [AEV32274.1]
GT119 (2): Oweho_0087 [AEV31109.1]; Oweho_2825 [AEV33785.1]
GT121 (4): Oweho_2719 [AEV33682.1]; Oweho_1844 [AEV32824.1]; Oweho_2973 [AEV33930.1]; Oweho_3022 [AEV33977.1]
GTnc (6): Oweho_0549 [AEV31565.1]; Oweho_0717 [AEV31731.1]; Oweho_1390 [AEV32387.1]; Oweho_1749 [AEV32735.1]; Oweho_3373 [AEV34324.1]; Oweho_3388 [AEV34338.1]
PL6 (1): Oweho_2210 [AEV33184.1]
PL17 (1): Oweho_2211 [AEV33185.1]
PLnc (1): AEV32388.1 (fragment) [AEV32388.1]
CE3 (1): Oweho_2905 [AEV33862.1]
CE4 (2): Oweho_2739 [AEV33702.1]; Oweho_1224 [AEV32229.1]
CE11 (1): Oweho_1837 [AEV32817.1]
CE14 (1): Oweho_1055 [AEV32063.1]
CBM50+CBM50+CBM50+CBM50+CBM50 (1): AEV31991.1 [AEV31991.1]

This is Owenweeksia hongkongensis DSM 17368.